Organism: Ornithinimicrobium humiphilum. Proteins placed by automatic annotation (unreviewed entries).

Sub-pathway: carbamoyl phosphate from L-arginine
Step 1 of 2: arginine deiminase (EC 3.5.3.6). Genes: arcA (FB476_2880, A0A543K7Y5)
  L-arginine + H2O = L-citrulline + NH4(+) [RHEA:19597]

Pathway: L-arginine degradation via ADI pathway (amino-acid degradation) in Ornithinimicrobium humiphilum.
